Organism: Eragrostis curvula
Source: MapMan bin assignment (PLAZA 5.0)

MuvB/DREAM regulatory complexes (19):
EJB05_02361, EJB05_07992, EJB05_11682, EJB05_16897, EJB05_17424, EJB05_21405, EJB05_22208, EJB05_31040, EJB05_32119, EJB05_33515, EJB05_38083, EJB05_42432, EJB05_43808, EJB05_43830, EJB05_46984, EJB05_52790, EJB05_53853, EJB05_55073, EJB05_57258

Key regulator (3):
EJB05_27095, EJB05_47978, EJB05_54472

Transcription factor (3):
EJB05_19977, EJB05_45454, EJB05_52874

Regulatory kinase (1):
EJB05_25320

Regulatory factor (4):
EJB05_00559, EJB05_00560, EJB05_05582, EJB05_57240

Regulatory helicase (1):
EJB05_16166

MapMan bin: Cell cycle organisation > cell cycle control > regulation
Identifier: 13.1.2
Parent bin: Cell cycle organisation > cell cycle control
Child terms with annotated genes: Cell cycle organisation > cell cycle control > regulation > MuvB/DREAM regulatory complexes (19); Cell cycle organisation > cell cycle control > regulation > key regulator (RBR) (3); Cell cycle organisation > cell cycle control > regulation > transcription factor (DEL) (3); Cell cycle organisation > cell cycle control > regulation > regulatory kinase (WEE1) (1); Cell cycle organisation > cell cycle control > regulation > regulatory factor (FBL17) (4); Cell cycle organisation > cell cycle control > regulation > regulatory helicase (RTEL) (1)
